NAD(+) biosynthesis in Pelodiscus sinensis

Class: Cofactor biosynthesis. Proteins placed by automatic annotation (unreviewed entries).

Sub-pathway: nicotinamide D-ribonucleotide from 5-phospho-alpha-D-ribose 1-diphosphate and nicotinamide
Step 1 of 1: nicotinamide phosphoribosyltransferase (EC 2.4.2.12). Genes: ENSPSIG00000004634.1 (K7FAB5)
  beta-nicotinamide D-ribonucleotide + diphosphate = 5-phospho-alpha-D-ribose 1-diphosphate + nicotinamide + H(+) [RHEA:16149]

Sub-pathway: nicotinate D-ribonucleotide from nicotinate
Step 1 of 1: nicotinate phosphoribosyltransferase (EC 6.3.4.21). Genes: ENSPSIG00000009341.1 (K7FQU5)
  5-phospho-alpha-D-ribose 1-diphosphate + nicotinate + ATP + H2O = nicotinate beta-D-ribonucleotide + ADP + phosphate + diphosphate [RHEA:36163]

Sub-pathway: deamido-NAD(+) from nicotinate D-ribonucleotide
Step 1 of 1: nicotinate-nucleotide adenylyltransferase (EC 2.7.7.18); nicotinamide-nucleotide adenylyltransferase (EC 2.7.7.1). Genes: ENSPSIG00000006433.1 (K7FFZ0), ENSPSIG00000013067.1 (K7G2X3), ENSPSIG00000014244.1 (K7G6T7)
  nicotinate beta-D-ribonucleotide + ATP + H(+) = deamido-NAD(+) + diphosphate [RHEA:22860]
  beta-nicotinamide D-ribonucleotide + ATP + H(+) = diphosphate + NAD(+) [RHEA:21360]

Sub-pathway: NAD(+) from deamido-NAD(+) (L-Gln route)
Step 1 of 1: NAD(+) synthase (glutamine-hydrolyzing) (EC 6.3.5.1). Genes: ENSPSIG00000013537.1 (K7G509)
  deamido-NAD(+) + L-glutamine + ATP + H2O = L-glutamate + AMP + diphosphate + NAD(+) + H(+) [RHEA:24384]

Sub-pathway: quinolinate from L-kynurenine
Step 1 of 3: kynurenine 3-monooxygenase (EC 1.14.13.9). Genes: KMO (K7FQM3)
  L-kynurenine + NADPH + O2 + H(+) = 3-hydroxy-L-kynurenine + NADP(+) + H2O [RHEA:20545]
Step 3 of 3: 3-hydroxyanthranilate 3,4-dioxygenase (EC 1.13.11.6). Genes: HAAO (K7FNY3)
  3-hydroxyanthranilate + O2 = (2Z,4Z)-2-amino-3-carboxymuconate 6-semialdehyde [RHEA:17953]
